EMBL GEMs Neisseria canis ATCC 14687, a genome-scale metabolic model of Neisseria canis ATCC 14687: subsystems with one or two reactions
The model file names no subsystems; reactions are grouped by the subsystem or pathway that their identifiers have in BiGG, VMH, KEGG or MetaCyc, so a group may be only a fragment of its pathway.

- CoA + 3-Oxoadipyl-CoA -> Acetyl-CoA + Succinyl-CoA in the cytosol. 3-oxoadipyl-CoA thiolase (EC 2.3.1.174), encoded by WP_085417233.1.
Subsystem: Benzoate degradation

- N-Acetyl-D-glucosamine 6-phosphate <-> N-Acetyl-D-glucosamine 1-phosphate in the cytosol. Phosphoacetylglucosamine mutase (EC 5.4.2.3), no gene assigned.
Subsystem: Aminosugars metabolism

- ATP + Deoxycytidine -> ADP + DCMP + H+ in the cytosol. Deoxycytidine kinase (EC 2.7.1.145, 2.7.1.213, 2.7.1.74), no gene assigned.
- ATP + Deoxyinosine -> ADP + DIMP in the cytosol. Deoxyinosine kinase, encoded by WP_009116777.1.
Subsystem: Nucleotides and nucleic acids

- 5-amino-1-(5-phospho-D-ribosyl)imidazole + 2 H+ -> 4-Amino-5-hydroxymethyl-2-methylpyrimidine + Glycolaldehyde + Phosphate in the cytosol. 4 amino 5 hydroxymethyl 2 methylpyrimidine synthetase, no gene assigned.
Subsystem: Thiamine metabolism

- 5-amino-1-(5-phospho-D-ribosyl)imidazole + ATP + CO2 + H2O -> 5-amino-1-(5-phospho-D-ribosyl)imidazole-4-carboxylate + ADP + 2 H+ + Phosphate in the cytosol. Phosphoribosylaminoimidazole carboxylase  ATP dependent, encoded by WP_085415900.1 and WP_085417290.1.
Subsystem: Purine metabolism (De novo)

- NAD+ + Dihydrolipoamide -> H+ + NADH + Lipoamide in the cytosol. Pyruvate dehydrogenase (dihydrolipoamide dehydrogenase) reversible (EC 1.8.1.4), encoded by WP_085417339.1.
- 2-Oxoglutarate + H+ + Lipoamide <-> CO2 + S Succinyldihydrolipoamide in the cytosol. Oxoglutarate dehydrogenase (lipoamide) (EC 1.2.4.2), encoded by WP_085417337.1.
Subsystem: TCA cycle

- D-Glyceraldehyde + H+ + NADPH -> Glycerol + NADP+ in the cytosol. Alcohol dehydrogenase  glycerol  NADP (EC 1.1.1.72), encoded by WP_085416432.1.
- D-Glyceraldehyde + H2O + NAD+ -> (R)-Glycerate + 2 H+ + NADH in the cytosol. D-Glyceraldehyde dehydrogenase (EC 1.2.1.3), encoded by WP_085356895.1.
Subsystem: Glycerolipid metabolism

- Formaldehyde + H2O + NAD+ -> Formate + 2 H+ + NADH in the cytosol. Aldehyde dehydrogenase  formaldehyde  NAD (EC 1.2.1.46), encoded by WP_085356895.1.
Subsystem: Redox Metabolism

- Adenosine 5'-phosphosulfate + Reduced thioredoxin -> AMP + 2 H+ + Sulfite + Oxidized thioredoxin in the cytosol. Adenosine 5'-phosphosulfate reductase; (EC 1.8.4.10), encoded by WP_085417155.1.
- 5 H+ + 3 NADPH + Sulfite -> 3 H2O + Hydrogen sulfide + 3 NADP+ in the cytosol. Sulfite reductase (NADPH2) (EC 1.8.1.2), encoded by WP_085417152.1 and WP_085417153.1.
Subsystem: Sulfur metabolism

- Betaine aldehyde + H2O + NAD+ -> Glycine betaine + 2 H+ + NADH in the cytosol. Betaine-aldehyde dehydrogenase (EC 1.2.1.8), encoded by WP_085356895.1 or WP_085415443.1.
- L-Serine -> H+ + Pyruvate + Ammonia in the cytosol. SER AL (EC 4.3.1.19), encoded by WP_085417385.1.
Subsystem: Glycine, serine and threonine metabolism

- Betaine aldehyde + H2O + NADP+ -> Glycine betaine + 2 H+ + NADPH in the cytosol. Betaine-aldehyde dehydrogenase (EC 1.2.1.8), encoded by WP_085415443.1.
- H2O + Choline sulfate -> Choline + H+ + Sulfate in the cytosol. CHOLINE-SULFATASE-RXN (EC 3.1.6.6), encoded by WP_085417224.1.
Subsystem: Alternate Carbon and Nitrogen source, Amines and Polyamines Metabolism

- CoA + 4 H+ + O-Succinylbenzoyl-CoA <-> Succinyl-CoA + Benzoyl-CoA in the cytosol. Benzoylsuccinyl-CoA thiolase, no gene assigned.
- 4 H+ + Succinyl-CoA + Benzoate <-> Succinate + Benzoyl-CoA in the cytosol. Succinyl:benzoate CoA transferase, no gene assigned.
Subsystem: Aromatic Compound degradation

- Choline + NAD+ -> Betaine aldehyde + H+ + NADH in the cytosol. Choline dehydrogenase (EC 1.1.1.1), encoded by WP_085415704.1.
Subsystem: Other Amino Acid Metabolism

- CTP + H+ + H2O -> Ammonium + UTP in the cytosol. DCTP deaminase (EC 3.5.4.13), encoded by WP_085416193.1.
- H2O + UTP -> H+ + Phosphate + UDP in the cytosol. Nucleoside-triphosphatase (UTP) (EC 3.6.1.5), encoded by WP_085415672.1.
Subsystem: Pyrimidine metabolism

- Dihydroneopterin -> Glycolaldehyde + 2 Amino 4 hydroxy 6 hydroxymethyl 7 8 dihydropteridine in the cytosol. Dihydroneopterin aldolase, encoded by WP_085415894.1.
- 4-Aminobenzoate + 2 Amino 4 hydroxy 6 hydroxymethyl 7 8 dihydropteridine -> Dihydropteroate + H2O in the cytosol. Dihydropteroate synthase, encoded by WP_085415599.1.
Subsystem: Folate biosynthesis

- GTP + 3 H2O -> Formate + 2 H+ + Diphosphate + 2 5 Diamino 6 hydroxy 4 5 phosphoribosylamino pyrimidine in the cytosol. GTP cyclohydrolase II, encoded by WP_085416130.1 or WP_085416422.1.
- H+ + H2O + 2 5 Diamino 6 hydroxy 4 5 phosphoribosylamino pyrimidine -> 5-Amino-6-(5'-phosphoribosylamino)uracil + Ammonium in the cytosol. Diaminohydroxyphosphoribosylaminopyrimidine deaminase, encoded by WP_085415618.1.
Subsystem: Riboflavin metabolism

- 2-Oxoglutarate + D-Lysine <-> D-Glutamate + 6-Amino-2-oxohexanoate in the cytosol. D Lysine2 oxoglutarate aminotransferase, encoded by WP_085416610.1.
- Pyruvate + D-Lysine <-> D-Alanine + 6-Amino-2-oxohexanoate in the cytosol. D Lysinepyruvate aminotransferase, encoded by WP_085416610.1.
Subsystem: Lysine metabolism

- H2O + 2-Methylprop-2-enoyl-CoA -> (S)-3-Hydroxyisobutyryl-CoA in the cytosol. 3-hydroxyacyl-CoA dehydratase (3-hydroxyisobutyryl-CoA) (mitochondria) (EC 4.2.1.17), no gene assigned.
Subsystem: Valine, leucine and isoleucine degradation

- O2 + Taurine + Flavin mononucleotide reduced -> FMN + H+ + H2O + Sulfite + Aminoacetaldehyde in the cytosol. FMN dependent monooxygenase  taurine, no gene assigned.
Subsystem: Phosphate and sulfur

- 2 Fe3+ [extracellular space] + Ubiquinol [cytosol] -> 2 Fe2+ [extracellular space] + 2 H+ [extracellular space] + Ubiquinone [cytosol]. Quinon:iron(III) oxidoreductase, no gene assigned.
- 3 H+ [cytosol] + NADH [cytosol] + Ubiquinone [cytosol] -> NAD+ [cytosol] + 2 H+ [extracellular space] + Ubiquinol [cytosol]. NADH dehydrogenase, encoded by WP_009119547.1.
Subsystem: Energy Metabolism

- FMN + H+ + NADPH -> NADP+ + Flavin mononucleotide reduced in the cytosol. FMN reductase  NADPH dependent, encoded by WP_085416557.1.
Subsystem: Membrane bioenergetics

- Alpha-D-Galactose 1-phosphate + H+ + UTP <-> Diphosphate + UDPgalactose in the cytosol. Galactose 1 phosphate uridylyltransferase (EC 2.7.7.64), no gene assigned.
Subsystem: Galactose metabolism

- Glycolate + O2 -> Glyoxylate + Hydrogen peroxide in the cytosol. Glycolate oxidase (EC 1.1.3.15), encoded by WP_085415736.1.
- Glyoxylate + H2O + NAD+ -> 2 H+ + NADH + Oxalate in the cytosol. Glyoxylate oxidase, encoded by WP_085356895.1.
Subsystem: Glyoxylate and dicarboxylate metabolism

- ATP + (R)-Glycerate -> 3-Phospho-D-glycerate + ADP + H+ in the cytosol. Glycerate kinase (EC 2.7.1.31), encoded by WP_085416334.1.
Subsystem: Glyoxylate Metabolism

- 2 Reduced glutathione + Hydrogen peroxide -> Oxidized glutathione + 2 H2O in the cytosol. Glutathione peridoxase (EC 1.11.1.9), encoded by WP_085416442.1.
- Reduced glutathione + H2O -> Cys-Gly + L-Glutamate in the cytosol. Glutathione hydralase (periplasmic) (EC 3.4.19, 3.4.19.13), no gene assigned.
Subsystem: Glutathione metabolism

- CO2 + H2O <-> H+ + Bicarbonate in the cytosol. HCO3 equilibration reaction (EC 4.2.1.1), encoded by WP_085416661.1 (can also be spontaneous).
Subsystem: Butanoate metabolism

- 2-Hydroxyhepta-2-4-dienedioate <-> 2-Oxohept-3-ene-1,7-dioate in the cytosol. 2-hydroxyhepta-2,4-diene-1,7-dioate isomerase, encoded by WP_085415607.1.
Subsystem: Tyrosine metabolism

- GTP + H+ + D-Mannose 1-phosphate -> GDP-D-mannose + Diphosphate in the cytosol. Mannose 1 phosphate guanylyltransferase (EC 2.7.7.13), encoded by WP_085417147.1.
- NAD+ + D-Sorbitol -> D-Fructose + H+ + NADH in the cytosol. D sorbitol dehydrogenase  D fructose producing (EC 1.1.1.15), encoded by WP_085415468.1.
Subsystem: Fructose and mannose metabolism

- CoA + NAD+ + (S)-Methylmalonate semialdehyde -> CO2 + NADH + Propanoyl-CoA in the cytosol. (S)-Methylmalonate semialdehyde:NAD+ oxidoreductase (CoA-propanoylating) (EC 1.2.1.27), encoded by WP_085415496.1.
Subsystem: Propanoate metabolism

- ATP + Deamino-NAD+ + L-Glutamine + H2O -> AMP + L-Glutamate + H+ + NAD+ + Diphosphate in the cytosol. Nicotinate-mononucleotide adenylyltransferase (EC 6.3.5.1), encoded by WP_085417288.1.
Subsystem: NAD Metabolism

- Nitrite [cytosol] -> Nitrite [extracellular space]. Nitrite transport, extracellular, no gene assigned.
Subsystem: Channel-type facilitator

- H+ + Ammonia <-> Ammonium in the cytosol. Ammomnium proton dissociation, spontaneous (no gene).
Subsystem: Other

- ATP + H2O -> ADP + H+ + Phosphate in the cytosol. Nucleoside-triphosphatase (ATP) (EC 3.6.4.9), encoded by WP_085415600.1 or WP_085416139.1 or WP_085416603.1 or WP_085417541.1.
- ATP + H2O -> ADP + H+ + Phosphate in the cytosol. ATP maintenance requirement (EC 3.6.1.15, 3.6.1.3, 3.6.1.5), spontaneous (no gene).
Subsystem: Biomass and maintenance functions

- N2-Acetyl-L-ornithine + L-Glutamate <-> N-Acetyl-L-glutamate + Ornithine in the cytosol. Ornithine transacetylase (EC 2.3.1.35), encoded by WP_085416665.1.
Subsystem: Amino Acid Metabolism

- Phenylacetic acid [extracellular space] <-> Phenylacetic acid [periplasm]. Phenylacetic acid transport via outer membrane porin, no gene assigned.
Subsystem: Aromatic Acid Breakdown

- H+ + Pyruvate + Lipoamide -> CO2 + S-Acetyldihydrolipoamide in the cytosol. Pyruvate dehydrogenase (lipoamide) (EC 1.2.4.1), encoded by WP_085416176.1.
- CoA + S-Acetyldihydrolipoamide <-> Acetyl-CoA + Dihydrolipoamide in the cytosol. Pyruvate dehydrogenase (dihydrolipoamide) reversible (EC 2.3.1.12), encoded by WP_085416177.1.
Subsystem: Gluconeogenesis

- ATP + Diphosphate -> ADP + Inorganic triphosphate in the cytosol. Polyphosphate kinase, encoded by WP_085416660.1 or WP_085417229.1.
- ATP + Phosphate -> ADP + Diphosphate in the cytosol. Polyphosphate kinase, encoded by WP_085417229.1.
Subsystem: Respiration

- O2 + Pyridoxine -> Hydrogen peroxide + Pyridoxal in the cytosol. Pyridoxine oxidase (EC 1.4.3.5), encoded by WP_085416158.1 or WP_085417311.1.
Subsystem: Vitamin B6 metabolism

- 2 Hydrogen peroxide + Pyridoxamine -> 2 H2O + Ammonium + 0.5 O2 + Pyridoxal in the cytosol. Pyridoxal oxidase (EC 1.4.3.5), encoded by WP_085417311.1.
Subsystem: Pyridoxine Metabolism

- ATP + H+ + Sulfate -> Adenosine 5'-phosphosulfate + Diphosphate in the cytosol. Sulfate adenylyltransferase (EC 2.7.7.4), encoded by WP_085417154.1 and WP_085417176.1.
Subsystem: Nucleotides

- H+ [extracellular space] + D-Sorbitol [extracellular space] -> H+ [cytosol] + D-Sorbitol [cytosol]. D sorbitol transport in via proton symport, no gene assigned.
Subsystem: Secondary transporters

- Pyruvate + L-Serine <-> L-Alanine + Hydroxypyruvate in the cytosol. Serine-pyruvate aminotransferase (EC 2.6.1.51), encoded by WP_085417321.1.
Subsystem: Alanine, aspartate and glutamate metabolism

- H+ + NADPH + Succinyl-CoA <-> CoA + NADP+ + Succinic semialdehyde in the cytosol. Succinyl-coA reductase (NADPH) (EC 1.2.1.76), encoded by WP_085415688.1.
Subsystem: Oxidoreduction of electron transfer metabolites

- DTDP-L-rhamnose + NADP+ <-> DTDP-4-dehydro-6-deoxy-L-mannose + H+ + NADPH in the cytosol. DTDP-4-dehydrorhamnose reductase (EC 1.1.1.133), encoded by WP_085416995.1.
Subsystem: Lipopolysaccharide biosynthesis

- Hydrogen peroxide + Reduced thioredoxin -> 2 H2O + Oxidized thioredoxin in the cytosol. Hydrogen peroxide reductase (thioredoxin) (EC 1.11.1.16), encoded by WP_009116303.1 and WP_009116905.1.
Subsystem: Cofactor and Prosthetic Group Metabolism

- DUMP + Reduced FMN + 5,10-Methylenetetrahydrofolate -> DTMP + FMN + 5,6,7,8-Tetrahydrofolate in the cytosol. TMDSf (EC 2.1.1.45), no gene assigned.
Subsystem: Nucleotide interconversion

- 2-Oxoglutarate + L-Tryptophan <-> L-Glutamate + Indolepyruvate in the cytosol. Tryptophan transaminase (EC 2.6.1.27), encoded by WP_085416610.1.
Subsystem: Tryptophan metabolism

- 2 H+ + H2O + Urea -> CO2 + 2 Ammonium in the cytosol. Urease (EC 3.5.1.5), no gene assigned.
Subsystem: UREA CYCLE